Regulon: augustus_masked-scaffold17423-abinit-gene-0.1 targets (part 4 of 7)
Species: Castanea mollissima
Database: PlantRegMap

Genes with the motif in their promoter, continued:
augustus_masked-scaffold08156-abinit-gene-0.4, maker-scaffold02023-augustus-gene-0.31, g47262, g71765, g47770, augustus_masked-scaffold14829-abinit-gene-0.0, g80273, g46420, g44245, snap_masked-scaffold28139-abinit-gene-0.5, g9069, g18026, g27137, maker-scaffold35293-snap-gene-0.5, g30344, augustus_masked-scaffold05635-abinit-gene-0.1, g75209, g23069, snap_masked-scaffold08045-abinit-gene-0.6, g72837, g44340, augustus_masked-scaffold05358-abinit-gene-0.3, g76112, g61398, maker-scaffold05742-augustus-gene-0.8,
g65808, g50773, augustus_masked-scaffold02563-abinit-gene-0.4, g74571, maker-scaffold13117-snap-gene-0.10, maker-scaffold00348-augustus-gene-0.36, g12946, g29523, maker-scaffold12576-augustus-gene-0.7, augustus_masked-scaffold16439-abinit-gene-0.2, g12063, g18342, g23879, g30193, maker-scaffold04938-snap-gene-0.14, g61356, g17316, maker-scaffold00017-snap-gene-1.65, augustus_masked-scaffold01157-abinit-gene-0.13, maker-scaffold05232-augustus-gene-0.16, maker-scaffold35176-snap-gene-0.6, maker-scaffold01338-snap-gene-0.45, maker-scaffold15889-augustus-gene-0.3, snap_masked-scaffold04231-abinit-gene-0.21, g78489,
g66824, maker-scaffold05612-snap-gene-0.12, maker-scaffold14866-augustus-gene-0.5, g79822, g5355, g40507, maker-scaffold00907-augustus-gene-0.43, g25679, g76197, snap_masked-scaffold07793-abinit-gene-0.5, g28423, g61521, augustus_masked-scaffold01268-abinit-gene-0.6, maker-scaffold00145-augustus-gene-1.20, g43134, maker-scaffold01576-snap-gene-0.32, augustus_masked-scaffold00195-abinit-gene-1.9, maker-scaffold02595-snap-gene-0.26, snap_masked-scaffold05217-abinit-gene-0.9, g5792, g78934, g50660, g66161, g47346, g19098,
g11286, g8653, g2161, g75250, maker-scaffold04613-snap-gene-0.19, augustus_masked-scaffold05755-abinit-gene-0.4, augustus_masked-scaffold07144-abinit-gene-0.1, g69670, g46744, maker-scaffold14389-snap-gene-0.2, g78125, augustus_masked-scaffold01325-abinit-gene-0.1, maker-scaffold00589-augustus-gene-0.58, g35453, augustus_masked-scaffold08917-abinit-gene-0.2, maker-scaffold01162-augustus-gene-0.22, g2746, maker-scaffold00997-snap-gene-0.21, g59710, g62292, augustus_masked-scaffold02587-abinit-gene-0.1, g20494, maker-scaffold00741-snap-gene-0.41, maker-scaffold05628-snap-gene-0.17, g34082,
g8709, g46926, g20767, g43405, g59816, g20167, g20905, g80020, g29372, g56493, g77283, maker-scaffold02784-augustus-gene-0.30, g71034, g20182, maker-scaffold04419-snap-gene-0.23, g72566, maker-scaffold01604-augustus-gene-0.32, g28199, g68225, g50020, augustus_masked-scaffold03346-abinit-gene-0.7, g49708, g71298, g54501, maker-scaffold38903-augustus-gene-0.2,
g54875, g76670, maker-scaffold01425-snap-gene-0.54, augustus_masked-scaffold04061-abinit-gene-0.1, maker-scaffold00111-augustus-gene-0.29, g75860, g55991, g37085, g33976, g53370, snap_masked-scaffold06152-abinit-gene-0.13, maker-scaffold02612-snap-gene-0.21, g73681, g78848, g43161, g69815, g26615, g10850, g76995, maker-scaffold01171-augustus-gene-0.24, augustus_masked-scaffold00381-abinit-gene-0.2, g17220, g78136, g45505, g18396,
maker-scaffold08096-snap-gene-0.22, maker-scaffold06082-snap-gene-0.17, maker-scaffold03404-snap-gene-0.34, g75510, g37830, augustus_masked-scaffold01955-abinit-gene-0.6, maker-scaffold04045-snap-gene-0.30, g77017, g78322, g67587, augustus_masked-scaffold36036-abinit-gene-0.0, g46205, g51271, maker-scaffold00202-augustus-gene-0.30, g2212, g50465, g74804, maker-scaffold00343-augustus-gene-0.28, augustus_masked-scaffold09498-abinit-gene-0.2, maker-scaffold00323-augustus-gene-0.47, g36755, g72362, augustus_masked-scaffold04937-abinit-gene-0.1, g25179, g69717,
g43018, snap_masked-scaffold15895-abinit-gene-0.4, augustus_masked-scaffold04434-abinit-gene-0.7, g76789, maker-scaffold01062-augustus-gene-0.34, g51107, g4136, g44722, g55601, maker-scaffold14381-snap-gene-0.10, maker-scaffold00506-snap-gene-0.31, g24977, g39997, maker-scaffold00319-augustus-gene-0.38, g39137, g16365, maker-scaffold00041-snap-gene-0.46, g31624, g61323, augustus_masked-scaffold01489-abinit-gene-0.8, g65734, g15120, g76741, g59354, augustus_masked-scaffold01161-abinit-gene-0.4,
maker-scaffold08811-augustus-gene-0.6, maker-scaffold05494-snap-gene-0.11, g36250, g22464, g36834, g3686, snap_masked-scaffold39435-abinit-gene-0.3, g46657, augustus_masked-scaffold35187-abinit-gene-0.1, maker-scaffold01068-snap-gene-0.36, g32479, maker-scaffold15955-augustus-gene-0.4, g40245, g77084, g58392, snap_masked-scaffold02427-abinit-gene-0.19, g29632, g54469, g45264, maker-scaffold05339-snap-gene-0.12, g49018, g69555, g12491, maker-scaffold01354-snap-gene-0.43, maker-scaffold15539-snap-gene-0.10,
maker-scaffold04391-augustus-gene-0.12, maker-scaffold09854-snap-gene-0.12, g56590, g24731, maker-scaffold26478-snap-gene-0.9, g72164, g55346, g49158, augustus_masked-scaffold00121-abinit-gene-1.0, g33523, g72063, g35622, maker-scaffold34514-snap-gene-0.0, g38273, g55118, maker-scaffold08029-snap-gene-0.17, g66156, g56084, g14702, g77065, g66000, g8091, g5488, g74973, g32592,
augustus_masked-scaffold02887-abinit-gene-0.1, g72700, g55389, g47735, g48762, g36994, g27811, maker-scaffold01728-snap-gene-0.29, g62808, g12192, maker-scaffold11921-snap-gene-0.9, maker-scaffold06421-snap-gene-0.11, g5646, maker-scaffold01628-augustus-gene-0.26, maker-scaffold05361-augustus-gene-0.17, augustus_masked-scaffold05630-abinit-gene-0.0, g34817, g69243, augustus_masked-scaffold08887-abinit-gene-0.5, g50502, g54588, maker-scaffold14709-augustus-gene-0.5, g78771, maker-scaffold02583-augustus-gene-0.30, g69956,
g74161, g78955, g40907, g10074, augustus_masked-scaffold39289-abinit-gene-0.2, g14329, g63003, g13200, g56966, snap_masked-scaffold06349-abinit-gene-0.10, g68134, maker-scaffold01367-augustus-gene-0.38, maker-scaffold01016-augustus-gene-0.34, g67194, maker-scaffold03365-snap-gene-0.23, g62945, snap_masked-scaffold00150-abinit-gene-0.19, g41651, g36272, maker-scaffold00706-snap-gene-0.38, maker-scaffold00110-augustus-gene-1.44, g76600, g55003, maker-scaffold00263-augustus-gene-0.31, augustus_masked-scaffold00527-abinit-gene-0.1,
augustus_masked-scaffold11367-abinit-gene-0.3, maker-scaffold00518-snap-gene-0.33, g34950, g15227, g25043, maker-scaffold04425-augustus-gene-0.12, maker-scaffold06643-snap-gene-0.6, g14179, g10715, g20523, augustus_masked-scaffold12592-abinit-gene-0.0, g78225, maker-scaffold06885-augustus-gene-0.11, augustus_masked-scaffold35559-abinit-gene-0.0, g6710, augustus_masked-scaffold19228-abinit-gene-0.0, g52948, g74748, g75203, augustus_masked-scaffold03557-abinit-gene-0.3, g10828, maker-scaffold01829-augustus-gene-0.23, g44660, g75389, g61417,
g75770, maker-scaffold10801-snap-gene-0.8, augustus_masked-scaffold33006-abinit-gene-0.1, g42555, augustus_masked-scaffold01650-abinit-gene-0.4, maker-scaffold00837-augustus-gene-0.50, g30039, maker-scaffold20757-snap-gene-0.7, augustus_masked-scaffold23956-abinit-gene-0.0, maker-scaffold07020-snap-gene-0.8, g61545, g46722, g74825, g54991, maker-scaffold04462-snap-gene-0.24, g64502, g10603, maker-scaffold01341-augustus-gene-0.39, augustus_masked-scaffold33573-abinit-gene-0.0, maker-scaffold00299-snap-gene-1.14, g1866, g7706, g35485, maker-scaffold10840-augustus-gene-0.8, maker-scaffold03247-augustus-gene-0.21,
g73277, maker-scaffold01409-snap-gene-0.42, maker-scaffold02099-augustus-gene-0.27, g26512, maker-scaffold27184-snap-gene-0.2, g53569, snap_masked-scaffold04630-abinit-gene-0.10, snap_masked-scaffold00561-abinit-gene-0.48, g79748, g40844, g77631, maker-scaffold00410-snap-gene-0.54, maker-scaffold03827-augustus-gene-0.17, g48483, g13778, maker-scaffold02350-augustus-gene-0.22, maker-scaffold06186-augustus-gene-0.14, augustus_masked-scaffold34101-abinit-gene-0.0, g43164, g7903, snap_masked-scaffold04014-abinit-gene-0.18, maker-scaffold00190-snap-gene-0.37, g1822, augustus_masked-scaffold02812-abinit-gene-0.8, augustus_masked-scaffold11975-abinit-gene-0.0,
g38192, snap_masked-scaffold22865-abinit-gene-0.2, maker-scaffold00820-snap-gene-0.49, g46838, augustus_masked-scaffold00189-abinit-gene-0.14, g60567, g11561, g76557, g7806, maker-scaffold11280-snap-gene-0.7, augustus_masked-scaffold02175-abinit-gene-0.2, g7228, maker-scaffold00622-snap-gene-0.55, g14072, maker-scaffold00105-snap-gene-0.43, g58597, g14080, maker-scaffold05738-snap-gene-0.12, g41757, g16127, g60624, augustus_masked-scaffold09573-abinit-gene-0.1, g41735, g43376, snap_masked-scaffold41034-abinit-gene-0.3,
g62143, g67884, maker-scaffold03354-snap-gene-0.29, g71036, maker-scaffold02926-snap-gene-0.28, g61902, g1709, augustus_masked-scaffold02335-abinit-gene-0.1, maker-scaffold00678-snap-gene-0.24, g67768, g11447, g26168, maker-scaffold08032-snap-gene-0.9, g50087, g33961, augustus_masked-scaffold04309-abinit-gene-0.1, g1453, g29179, augustus_masked-scaffold00676-abinit-gene-0.11, g33016, g67873, maker-scaffold00188-augustus-gene-0.36, g78363, maker-scaffold07571-snap-gene-0.11, g53035,
maker-scaffold04325-augustus-gene-0.6, augustus_masked-scaffold05591-abinit-gene-0.5, g42412, g35066, snap_masked-scaffold02721-abinit-gene-0.24, maker-scaffold05832-snap-gene-0.5, maker-scaffold00653-augustus-gene-0.44, g59578, maker-scaffold12445-snap-gene-0.13, snap_masked-scaffold10795-abinit-gene-0.5, maker-scaffold01727-snap-gene-0.42, g59447, maker-scaffold00679-augustus-gene-0.41, augustus_masked-scaffold21075-abinit-gene-0.0, g30154, maker-scaffold00058-snap-gene-1.33, maker-scaffold19345-augustus-gene-0.3, g41636, snap_masked-scaffold01989-abinit-gene-0.13, g56111, augustus_masked-scaffold14185-abinit-gene-0.0, snap_masked-scaffold15783-abinit-gene-0.1, g47792, g46773, g69456,
g1803, g27576, g44554, snap_masked-scaffold02136-abinit-gene-0.10, maker-scaffold02642-snap-gene-0.29, maker-scaffold06320-augustus-gene-0.9, g22905, g64833, augustus_masked-scaffold00687-abinit-gene-0.9, augustus_masked-scaffold01070-abinit-gene-0.2, g18623, maker-scaffold00560-snap-gene-0.42, g38401, g69060, g60183, augustus_masked-scaffold05398-abinit-gene-0.4, g41378, maker-scaffold21622-snap-gene-0.2, g80132, g6804, g69574, g16691, g29601, g6397, g26682,
g21589, maker-scaffold07495-snap-gene-0.14, g79730, maker-scaffold01188-snap-gene-0.36, g60012, g49333, maker-scaffold10375-snap-gene-0.12, g48908, g2032, g58872, augustus_masked-scaffold15102-abinit-gene-0.0, augustus_masked-scaffold02507-abinit-gene-0.5, g19487, g47167, g71827, g15408, augustus_masked-scaffold10567-abinit-gene-0.1, g15114, g40616, g73412, maker-scaffold00074-augustus-gene-0.31, maker-scaffold05282-augustus-gene-0.17, augustus_masked-scaffold12198-abinit-gene-0.0, maker-scaffold00237-augustus-gene-0.28, g19994,
g54750, maker-scaffold10765-augustus-gene-0.15, g68269, g34506, g42928, maker-scaffold05491-snap-gene-0.18, snap_masked-scaffold35232-abinit-gene-0.5, augustus_masked-scaffold03034-abinit-gene-0.1, augustus_masked-scaffold20369-abinit-gene-0.1, g63320, augustus_masked-scaffold01710-abinit-gene-0.3, maker-scaffold02421-augustus-gene-0.13, maker-scaffold00618-snap-gene-0.47, maker-scaffold14331-augustus-gene-0.3, g76018, g65322, g779, g49804, g71307, g77841, g34949, maker-scaffold04652-augustus-gene-0.16, snap_masked-scaffold02354-abinit-gene-0.28, g59763, maker-scaffold00588-augustus-gene-1.10,
g41653, g48741, g62451, g70951, maker-scaffold03406-snap-gene-0.29, g73226, g44005, g33593, maker-scaffold03619-snap-gene-0.23, maker-scaffold00668-snap-gene-0.45, maker-scaffold00042-augustus-gene-2.18, g75879, augustus_masked-scaffold32185-abinit-gene-0.1, g39536, g41205, maker-scaffold03165-snap-gene-0.22, maker-scaffold01728-augustus-gene-0.26, g1467, maker-scaffold05939-snap-gene-0.19, maker-scaffold00575-augustus-gene-0.27, maker-scaffold00524-augustus-gene-0.41, maker-scaffold00280-snap-gene-0.32, g16078, g72399, maker-scaffold04298-augustus-gene-0.15,
augustus_masked-scaffold04766-abinit-gene-0.5, maker-scaffold06575-augustus-gene-0.9, maker-scaffold08588-augustus-gene-0.18, maker-scaffold11380-snap-gene-0.9, g39147, g15623, g75554, g51099, maker-scaffold03113-snap-gene-0.23, maker-scaffold02563-augustus-gene-0.14, g23369, augustus_masked-scaffold27281-abinit-gene-0.0, g46833, maker-scaffold06007-snap-gene-0.23, maker-scaffold15425-augustus-gene-0.4, g32513, g35846, g4520, g26169, maker-scaffold02874-snap-gene-0.14, g33203, maker-scaffold10305-augustus-gene-0.10, maker-scaffold07644-snap-gene-0.12, g5445, snap_masked-scaffold01142-abinit-gene-0.22,
g23912, maker-scaffold00780-snap-gene-0.47, g68466, g59736, g30381, maker-scaffold01856-augustus-gene-0.26, maker-scaffold00023-augustus-gene-1.28, g11116, snap_masked-scaffold05793-abinit-gene-0.11, augustus_masked-scaffold01700-abinit-gene-0.7, maker-scaffold02238-snap-gene-0.23, g32846, g78637, maker-scaffold06225-snap-gene-0.17, g730, maker-scaffold01311-snap-gene-0.30, maker-scaffold09852-snap-gene-0.10, maker-scaffold07911-snap-gene-0.17, maker-scaffold00146-snap-gene-1.21, snap_masked-scaffold03659-abinit-gene-0.16, g72598, maker-scaffold00302-snap-gene-0.45, g4826, g3473, maker-scaffold27953-augustus-gene-0.2,
g3205, maker-scaffold00152-snap-gene-0.23, maker-scaffold00118-snap-gene-1.36, g63223, g54665, g26320, g39043, maker-scaffold05357-snap-gene-0.19, g2823, g34000, g43836, snap_masked-scaffold08045-abinit-gene-0.3, maker-scaffold08886-augustus-gene-0.8, g8248, maker-scaffold01469-augustus-gene-0.27, maker-scaffold00005-augustus-gene-0.26, augustus_masked-scaffold02573-abinit-gene-0.8, g17847, g60568, g75626, g42434, g4977, maker-scaffold04702-snap-gene-0.13, g17649, maker-scaffold01229-snap-gene-0.32,
maker-scaffold06514-snap-gene-0.10, g63574, g62270, g48619, g67216, g78098, maker-scaffold02645-augustus-gene-0.24, g56, g41160, maker-scaffold02012-snap-gene-0.13, g64498, g30483, g74542, g66258, g6895, augustus_masked-scaffold16124-abinit-gene-0.1, g15007, augustus_masked-scaffold05048-abinit-gene-0.0, maker-scaffold13710-snap-gene-0.11, maker-scaffold03619-snap-gene-0.25, augustus_masked-scaffold00605-abinit-gene-0.1, g56418, augustus_masked-scaffold05687-abinit-gene-0.0, maker-scaffold02597-augustus-gene-0.28, g78459,
g12062, maker-scaffold06375-snap-gene-0.19, g52331, g78186, g70902, maker-scaffold01466-snap-gene-0.33, g30980, g58221, g57203, g8811, g47913, augustus_masked-scaffold07137-abinit-gene-0.1, augustus_masked-scaffold06517-abinit-gene-0.7, g74955, g39426, maker-scaffold30760-snap-gene-0.5, g29731, maker-scaffold01097-snap-gene-0.43, g37156, g42042, maker-scaffold02268-snap-gene-0.23, g16843, g79245, g30171, augustus_masked-scaffold37443-abinit-gene-0.0,
g42357, g17859, g74459, g24439, maker-scaffold08326-augustus-gene-0.6, g50107, maker-scaffold01191-augustus-gene-0.45, augustus_masked-scaffold06169-abinit-gene-0.0, maker-scaffold10821-augustus-gene-0.7, maker-scaffold07625-augustus-gene-0.8, g13598, g28570, maker-scaffold05076-snap-gene-0.16, g33333, g71166, g7321, augustus_masked-scaffold25771-abinit-gene-0.0, augustus_masked-scaffold01748-abinit-gene-0.5, g77282, g42881, g24131, maker-scaffold10351-augustus-gene-0.13, g33450, augustus_masked-scaffold04298-abinit-gene-0.4, g26467,
g70904, snap_masked-scaffold07412-abinit-gene-0.8, g3431, snap_masked-scaffold26835-abinit-gene-0.3, maker-scaffold02123-augustus-gene-0.28, maker-scaffold16199-augustus-gene-0.6, augustus_masked-scaffold00930-abinit-gene-0.13, g11809, augustus_masked-scaffold03940-abinit-gene-0.2, g45742, maker-scaffold06347-snap-gene-0.21, g50602, maker-scaffold00424-augustus-gene-0.36, maker-scaffold01095-augustus-gene-0.37, g18120, augustus_masked-scaffold01881-abinit-gene-0.0, maker-scaffold12445-snap-gene-0.15, g20287, maker-scaffold03532-snap-gene-0.19, maker-scaffold01728-augustus-gene-0.23, g48213, maker-scaffold00955-snap-gene-0.28, g59721, g78823, g72865,
g24532, maker-scaffold03620-augustus-gene-0.13, g36890, maker-scaffold02009-augustus-gene-0.24, snap_masked-scaffold02216-abinit-gene-0.14, g56571, augustus_masked-scaffold11955-abinit-gene-0.3, augustus_masked-scaffold09209-abinit-gene-0.7, g38952, snap_masked-scaffold03255-abinit-gene-0.9, g43847, g29738, g78963, g17913, g43703, g53625, maker-scaffold20627-snap-gene-0.3, snap_masked-scaffold36134-abinit-gene-0.5, maker-scaffold09450-snap-gene-0.12, maker-scaffold02372-snap-gene-0.43, g2150, g7668, g75949, g26967, g49571,
maker-scaffold00124-snap-gene-0.34, g56234, g75425, g45763, maker-scaffold02589-augustus-gene-0.14, g23156, maker-scaffold01162-augustus-gene-0.27, augustus_masked-scaffold01654-abinit-gene-0.5, g76546, g4581, augustus_masked-scaffold00834-abinit-gene-0.1, g6078, g60542, g72696, g75022, maker-scaffold12545-augustus-gene-0.7, snap_masked-scaffold01602-abinit-gene-0.13, g21385, g19897, augustus_masked-scaffold06003-abinit-gene-0.8, maker-scaffold01026-augustus-gene-0.30, g76024, g22943, maker-scaffold01479-augustus-gene-0.26, maker-scaffold02266-augustus-gene-0.22,
g21028, g35512, g53418, g36609, g10015, g35421, g3865, g23762, augustus_masked-scaffold15620-abinit-gene-0.0, g14839, g12529, augustus_masked-scaffold04084-abinit-gene-0.5, augustus_masked-scaffold06782-abinit-gene-0.0, g30909, maker-scaffold02060-augustus-gene-0.33, g74764, augustus_masked-scaffold20884-abinit-gene-0.0, maker-scaffold03570-augustus-gene-0.12, augustus_masked-scaffold09941-abinit-gene-0.0, g72559, maker-scaffold04604-snap-gene-0.22, augustus_masked-scaffold08999-abinit-gene-0.0, g13380, g37860, g8136,
augustus_masked-scaffold33156-abinit-gene-0.1, snap_masked-scaffold02187-abinit-gene-0.17, maker-scaffold10619-snap-gene-0.13, maker-scaffold31632-snap-gene-0.3, maker-scaffold01238-augustus-gene-0.41, g55305, maker-scaffold12892-augustus-gene-0.10, g27383, g18765, g27686, g77523, g69854, g54202, maker-scaffold01748-augustus-gene-0.27, g46621, g57198, augustus_masked-scaffold04289-abinit-gene-0.4, maker-scaffold00968-augustus-gene-0.29, g3597, g7714, g36497, g39044, g80192, augustus_masked-scaffold03772-abinit-gene-0.0, snap_masked-scaffold22008-abinit-gene-0.4,
g5726, g25744, g77437, maker-scaffold00357-augustus-gene-0.38, g19974, g7105, maker-scaffold01397-augustus-gene-0.39, g7398, g61214, g35956, g34453, g57788, g50238, g16918, g77635, maker-scaffold02698-augustus-gene-0.21, snap_masked-scaffold31660-abinit-gene-0.1, g8172, g41179, maker-scaffold03688-snap-gene-0.21, g7081, maker-scaffold02359-snap-gene-0.23, augustus_masked-scaffold01797-abinit-gene-0.9, g49608, g19810,
g58623, g21047, g67524, g44836, g79373, maker-scaffold06703-augustus-gene-0.12, maker-scaffold03190-augustus-gene-0.16, g78414, g5633, g75995, g51676, g21579, g19004, g8325, g78118, g31974, augustus_masked-scaffold10047-abinit-gene-0.0, maker-scaffold04588-augustus-gene-0.18, g75254, g61868, g76, g13596, g65434, augustus_masked-scaffold06478-abinit-gene-0.7, augustus_masked-scaffold25183-abinit-gene-0.0,
g18132, g73530, snap_masked-scaffold05738-abinit-gene-0.5, g72044, g37743, maker-scaffold02685-augustus-gene-0.24, g52759, maker-scaffold18312-snap-gene-0.6, g65584, g28684, maker-scaffold11644-snap-gene-0.8, g69618, g11493, augustus_masked-scaffold04783-abinit-gene-0.4, augustus_masked-scaffold04097-abinit-gene-0.4, g75831, g15542, g58522, maker-scaffold02769-snap-gene-0.23, g52220, maker-scaffold00389-augustus-gene-1.14, snap_masked-scaffold41153-abinit-gene-0.1, g20861, g12817, augustus_masked-scaffold00774-abinit-gene-0.4,
augustus_masked-scaffold06160-abinit-gene-0.1, maker-scaffold11954-snap-gene-0.10, snap_masked-scaffold15205-abinit-gene-0.1, g76522, maker-scaffold27290-augustus-gene-0.7, g71909, augustus_masked-scaffold03175-abinit-gene-0.1, snap_masked-scaffold06135-abinit-gene-0.14, augustus_masked-scaffold02392-abinit-gene-0.0, maker-scaffold02849-snap-gene-0.25, g6727, maker-scaffold02614-snap-gene-0.19, g17008, g7155, g8842, g62503, augustus_masked-scaffold00895-abinit-gene-0.8, maker-scaffold08990-snap-gene-0.9, snap_masked-scaffold01968-abinit-gene-0.12, g19040, maker-scaffold02222-augustus-gene-0.14, maker-scaffold08956-augustus-gene-0.16, g5607, maker-scaffold11556-augustus-gene-0.6, g41891,
g16773, maker-scaffold00036-augustus-gene-1.33, augustus_masked-scaffold27779-abinit-gene-0.0, g29685, maker-scaffold06069-snap-gene-0.16, g13611, g6154, maker-scaffold05288-snap-gene-0.27, maker-scaffold12933-snap-gene-0.9, augustus_masked-scaffold01945-abinit-gene-0.11, g64216, g24208, augustus_masked-scaffold18651-abinit-gene-0.0, maker-scaffold03931-snap-gene-0.16, g6513, g3804, snap_masked-scaffold04346-abinit-gene-0.15, maker-scaffold02925-augustus-gene-0.16, maker-scaffold07219-augustus-gene-0.9, g28344, g27780, maker-scaffold08282-snap-gene-0.6, g42320, g32524, maker-scaffold00094-snap-gene-1.49,
augustus_masked-scaffold19076-abinit-gene-0.0, g1039, maker-scaffold01718-augustus-gene-0.32, g35820, g71586, augustus_masked-scaffold02900-abinit-gene-0.6, maker-scaffold00128-augustus-gene-1.29, maker-scaffold00665-augustus-gene-0.29, g56451, g1038, maker-scaffold03784-augustus-gene-0.11, maker-scaffold08031-augustus-gene-0.5, g34575, g28208, maker-scaffold10062-snap-gene-0.10, augustus_masked-scaffold06237-abinit-gene-0.1, augustus_masked-scaffold23012-abinit-gene-0.0, g72329, g5466, augustus_masked-scaffold01904-abinit-gene-0.6, g77035, maker-scaffold09908-snap-gene-0.7, g720, maker-scaffold05187-snap-gene-0.23, maker-scaffold09319-snap-gene-0.12,
g36059, g67461, g57143, g19937, augustus_masked-scaffold03558-abinit-gene-0.2, g10541, g77462, g78849, g70530, g24515, g63830, maker-scaffold11540-augustus-gene-0.6, maker-scaffold04907-augustus-gene-0.11, g26709, g17985, g56896, g62734, g27810, maker-scaffold15613-snap-gene-0.6, g16920, g1044, g50460, g43039, maker-scaffold03218-augustus-gene-0.21, g26171,
g78853, snap_masked-scaffold14059-abinit-gene-0.3, maker-scaffold02875-snap-gene-0.23, maker-scaffold02436-augustus-gene-0.22, g65927, g2053, maker-scaffold29725-snap-gene-0.3, maker-scaffold02256-snap-gene-0.33, augustus_masked-scaffold11891-abinit-gene-0.0, g72354, maker-scaffold03176-augustus-gene-0.12, augustus_masked-scaffold02893-abinit-gene-0.14, g63402, maker-scaffold02260-snap-gene-0.29, g46917, maker-scaffold06186-snap-gene-0.18, g42660, augustus_masked-scaffold00971-abinit-gene-0.10, g13136, maker-scaffold01165-snap-gene-0.33, g8029, g20884, maker-scaffold01166-augustus-gene-0.29, g22065, g59547,
maker-scaffold06180-augustus-gene-0.17, g79354, augustus_masked-scaffold07761-abinit-gene-0.2, augustus_masked-scaffold01701-abinit-gene-0.2, g44187, maker-scaffold02279-augustus-gene-0.30, maker-scaffold05549-augustus-gene-0.15, g45372, g59478, g51699, maker-scaffold00196-augustus-gene-1.24, snap_masked-scaffold01464-abinit-gene-0.15, maker-scaffold17841-augustus-gene-0.7, g56585, g64816, g22353, g42049, augustus_masked-scaffold07185-abinit-gene-0.2, snap_masked-scaffold37550-abinit-gene-0.4, augustus_masked-scaffold21752-abinit-gene-0.0, maker-scaffold30766-snap-gene-0.3, g43144, g34372, g77665, maker-scaffold14287-snap-gene-0.7,
maker-scaffold12052-augustus-gene-0.5, g65919, maker-scaffold07840-snap-gene-0.12, augustus_masked-scaffold05415-abinit-gene-0.2, augustus_masked-scaffold00438-abinit-gene-1.2, augustus_masked-scaffold02588-abinit-gene-0.3, augustus_masked-scaffold09223-abinit-gene-0.2, g64073, g59619, g18687, g58894, g43171, g78703, maker-scaffold03463-snap-gene-0.18, snap_masked-scaffold00048-abinit-gene-1.31, g66508, g49130, g53290, maker-scaffold25247-augustus-gene-0.7, g74646, maker-scaffold03101-snap-gene-0.26, g53692, g63224, g60346, g75856,
snap_masked-scaffold34456-abinit-gene-0.1, maker-scaffold09412-snap-gene-0.15, augustus_masked-scaffold33994-abinit-gene-0.1, maker-scaffold08543-snap-gene-0.13, g71999, augustus_masked-scaffold07082-abinit-gene-0.0, augustus_masked-scaffold11352-abinit-gene-0.1, maker-scaffold00271-augustus-gene-0.34, maker-scaffold00761-augustus-gene-0.50, g41002, g47898, maker-scaffold01056-snap-gene-0.39, maker-scaffold00362-augustus-gene-0.32, maker-scaffold05702-augustus-gene-0.13, g24492, g9872, g40454, maker-scaffold03072-augustus-gene-0.25, maker-scaffold07661-augustus-gene-0.12, maker-scaffold03210-augustus-gene-0.20, augustus_masked-scaffold00411-abinit-gene-0.5, g72214, g6095, maker-scaffold10275-snap-gene-0.13, g69268,
g76852, g38912, g7073, augustus_masked-scaffold01671-abinit-gene-0.2, g69477, g4292, g34473, g52465, snap_masked-scaffold12630-abinit-gene-0.2, g79412, g58397, snap_masked-scaffold14210-abinit-gene-0.9, g26177, g49706, g42976, g26645, g61061, augustus_masked-scaffold00821-abinit-gene-0.4, maker-scaffold01263-augustus-gene-0.29, g1248, augustus_masked-scaffold00381-abinit-gene-0.14, maker-scaffold01893-augustus-gene-0.33, maker-scaffold07706-snap-gene-0.9, maker-scaffold02845-snap-gene-0.36, g55076,
maker-scaffold00268-snap-gene-1.17, g37774, maker-scaffold03643-augustus-gene-0.22, g64887, maker-scaffold00030-snap-gene-2.13, g41650, maker-scaffold00457-augustus-gene-0.24, g30474, augustus_masked-scaffold04654-abinit-gene-0.1, g47494, g34223, g39701, g79067, g3333, maker-scaffold19352-snap-gene-0.3, g24121, augustus_masked-scaffold31694-abinit-gene-0.1, g30198, augustus_masked-scaffold01782-abinit-gene-0.4, g30574, g25913, maker-scaffold00136-snap-gene-1.34, g15208, g22268, maker-scaffold09832-snap-gene-0.7,
augustus_masked-scaffold03999-abinit-gene-0.1, maker-scaffold07340-augustus-gene-0.5, maker-scaffold00213-snap-gene-0.45, g1283, g44710, g21897, g36080, maker-scaffold04537-snap-gene-0.20, g27207, g5860, g27389, augustus_masked-scaffold01347-abinit-gene-0.12, augustus_masked-scaffold05793-abinit-gene-0.4, g76919, g76261, g13594, g10929, maker-scaffold00797-augustus-gene-0.23, augustus_masked-scaffold00805-abinit-gene-0.15, g6921, g67504, g38971, maker-scaffold06074-snap-gene-0.11, snap_masked-scaffold21262-abinit-gene-0.2, augustus_masked-scaffold16917-abinit-gene-0.0
